One subsystem of AGORA2 Dialister invisus DSM 15470, a genome-scale metabolic model of Dialister invisus DSM 15470, version 2.01: 9 reactions and 8 genes.

1. aspartate kinase, irreversible
   L-aspartate + ATP => 4-Phospho-L-aspartate + ADP  (cytosol)
   Genes: 592028.3.63.peg

2. aspartate-semialdehyde dehydrogenase, EC 1.2.1.11
   L-Aspartate 4-semialdehyde + NADP+ + phosphate <=> 4-Phospho-L-aspartate + H+ + NADPH  (cytosol)
   Genes: 592028.3.210_2.peg

3. glycine cleavage complex, EC 2.1.2.10
   S-Aminomethyldihydrolipoylprotein + 5,6,7,8-Tetrahydrofolate => Dihydrolipolprotein + 5,10-Methylenetetrahydrofolate + Ammonium  (cytosol)
   Genes: g.2571.peg.1411

4. Glycine Hydroxymethyltransferase, Reversible, EC 2.1.2.1
   L-serine + 5,6,7,8-Tetrahydrofolate <=> Glycine + H2O + 5,10-Methylenetetrahydrofolate  (cytosol)
   Genes: 592028.3.124.peg

5. homoserine dehydrogenase (NADH), EC 1.1.1.3
   L-homoserine + NAD+ <=> L-Aspartate 4-semialdehyde + H+ + NADH  (cytosol)
   Genes: 592028.3.84.peg

6. homoserine dehydrogenase (NADPH), EC 1.1.1.3
   L-homoserine + NADP+ <=> L-Aspartate 4-semialdehyde + H+ + NADPH  (cytosol)
   Genes: 592028.3.84.peg

7. homoserine kinase, EC 2.7.1.39
   ATP + L-homoserine => ADP + H+ + O-phosphonato-L-homoserine(2-)  (cytosol)
   Genes: 592028.3.85_6.peg

8. Threonine Synthase, EC 4.2.3.1
   H2O + O-phosphonato-L-homoserine(2-) => phosphate + L-threonine  (cytosol)
   Genes: 592028.3.11.peg

9. Phosphoserine Transaminase, EC 2.6.1.52
   3-phosphonatooxypyruvate(3-) + L-glutamate => 2-Oxoglutarate + O-Phospho-L-serine  (cytosol)
   Genes: 592028.3.638_2.peg

Genes: 592028.3.210_2.peg, 592028.3.63.peg, g.2571.peg.1411, 592028.3.124.peg, 592028.3.84.peg, 592028.3.85_6.peg, 592028.3.638_2.peg, 592028.3.11.peg

Subsystem: Glycine, serine, alanine, and threonine metabolism